Organism: Methanobacterium formicicum. Proteins placed by automatic annotation (unreviewed entries).

Member: lipid II isoglutaminyl synthase (glutamine-hydrolyzing) (EC 6.3.5.13); glutaminase (EC 3.5.1.2). Genes: gatD (MB9_0932, A0A089ZI36)
  beta-D-GlcNAc-(1->4)-Mur2Ac(oyl-L-Ala-gamma-D-Glu-L-Lys-D-Ala-D-Ala)-di-trans,octa-cis-undecaprenyl diphosphate + L-glutamine + ATP + H2O = beta-D-GlcNAc-(1->4)-Mur2Ac(oyl-L-Ala-D-isoglutaminyl-L-Lys-D-Ala-D-Ala)-di-trans,octa-cis-undecaprenyl diphosphate + L-glutamate + ADP + phosphate + H(+) [RHEA:57928]
  L-glutamine + H2O = L-glutamate + NH4(+) [RHEA:15889]
Member: lipid II isoglutaminyl synthase (glutamine-hydrolyzing) (EC 6.3.5.13). Genes: murT (MB9_0933, A0A089ZDR6)
  beta-D-GlcNAc-(1->4)-Mur2Ac(oyl-L-Ala-gamma-D-Glu-L-Lys-D-Ala-D-Ala)-di-trans,octa-cis-undecaprenyl diphosphate + L-glutamine + ATP + H2O = beta-D-GlcNAc-(1->4)-Mur2Ac(oyl-L-Ala-D-isoglutaminyl-L-Lys-D-Ala-D-Ala)-di-trans,octa-cis-undecaprenyl diphosphate + L-glutamate + ADP + phosphate + H(+) [RHEA:57928]
  beta-D-GlcNAc-(1->4)-Mur2Ac(oyl-L-Ala-gamma-D-O-P-Glu-L-Lys-D-Ala-D-Ala)-di-trans,octa-cis-undecaprenyl diphosphate + NH4(+) = beta-D-GlcNAc-(1->4)-Mur2Ac(oyl-L-Ala-D-isoglutaminyl-L-Lys-D-Ala-D-Ala)-di-trans,octa-cis-undecaprenyl diphosphate + phosphate + H(+) [RHEA:57932]
  beta-D-GlcNAc-(1->4)-Mur2Ac(oyl-L-Ala-gamma-D-Glu-L-Lys-D-Ala-D-Ala)-di-trans,octa-cis-undecaprenyl diphosphate + ATP = beta-D-GlcNAc-(1->4)-Mur2Ac(oyl-L-Ala-gamma-D-O-P-Glu-L-Lys-D-Ala-D-Ala)-di-trans,octa-cis-undecaprenyl diphosphate + ADP [RHEA:59488]

Pathway: peptidoglycan biosynthesis (cell wall biogenesis) in Methanobacterium formicicum.
